Tetrahydrofolate biosynthesis in Photorhabdus thracensis

Class: Cofactor biosynthesis. Proteins placed by automatic annotation (unreviewed entries).

Sub-pathway: 2-amino-4-hydroxy-6-hydroxymethyl-7,8-dihydropteridine diphosphate from 7,8-dihydroneopterin triphosphate
Step 3 of 4: dihydroneopterin aldolase (EC 4.1.2.25); 7,8-dihydroneopterin epimerase (EC 5.1.99.8). Genes: folB (VY86_13535, A0A0F7LQV0)
  7,8-dihydroneopterin = 6-hydroxymethyl-7,8-dihydropterin + glycolaldehyde [RHEA:10540]
  7,8-dihydroneopterin = 7,8-dihydromonapterin [RHEA:45328]

Sub-pathway: 7,8-dihydrofolate from 2-amino-4-hydroxy-6-hydroxymethyl-7,8-dihydropteridine diphosphate and 4-aminobenzoate
Step 1 of 2: dihydropteroate synthase (EC 2.5.1.15). Genes: folP (VY86_10320, A0A0F7LPC6)
  (7,8-dihydropterin-6-yl)methyl diphosphate + 4-aminobenzoate = 7,8-dihydropteroate + diphosphate [RHEA:19949]
Step 2 of 2: tetrahydrofolate synthase (EC 6.3.2.17); dihydrofolate synthase (EC 6.3.2.12). Genes: VY86_00385 (A0A0F7LG23)
  (6S)-5,6,7,8-tetrahydrofolyl-(gamma-L-Glu)(n) + L-glutamate + ATP = (6S)-5,6,7,8-tetrahydrofolyl-(gamma-L-Glu)(n+1) + ADP + phosphate + H(+) [RHEA:10580]
  7,8-dihydropteroate + L-glutamate + ATP = 7,8-dihydrofolate + ADP + phosphate + H(+) [RHEA:23584]
  10-formyltetrahydrofolyl-(gamma-L-Glu)(n) + L-glutamate + ATP = 10-formyltetrahydrofolyl-(gamma-L-Glu)(n+1) + ADP + phosphate + H(+) [RHEA:51904]
  (6R)-5,10-methylenetetrahydrofolyl-(gamma-L-Glu)(n) + L-glutamate + ATP = (6R)-5,10-methylenetetrahydrofolyl-(gamma-L-Glu)(n+1) + ADP + phosphate + H(+) [RHEA:51912]

Sub-pathway: 5,6,7,8-tetrahydrofolate from 7,8-dihydrofolate
Step 1 of 1: dihydrofolate reductase (EC 1.5.1.3). Genes: folA (VY86_04885, A0A0F7LL70)
  (6S)-5,6,7,8-tetrahydrofolate + NADP(+) = 7,8-dihydrofolate + NADPH + H(+) [RHEA:15009]

Not placed at a step:
Other members. Genes: VY86_03735 (A0A0F7LL86)
